Organism: Mus musculus
Source: TargetScanHuman 8.0
Method: default predictions from seed matches in 3' UTRs; a lower score predicts stronger repression; sites lie in this species' sequence aligned to the human 3' UTR, and genes are matched by the human symbol

Cumulative weighted context++ score -0.4 or lower (23):
- Nckap1 (NCK-associated protein 1)
- Sorcs1 (sortilin-related VPS10 domain containing receptor 1)
- Cnih1 (cornichon family AMPA receptor auxiliary protein 1)
- Bloc1s6 (biogenesis of lysosomal organelles complex-1, subunit 6, pallidin)
- Vps52 (VPS52 GARP complex subunit)
- Map7d1 (MAP7 domain containing 1)
- Tuba1a (tubulin, alpha 1A)
- Sla (src-like adaptor)
- Tmt1a (thiol methyltransferase 1A1)
- Stk38l (serine/threonine kinase 38 like)
- Prdx3 (peroxiredoxin 3)
- Vps35 (VPS35 retromer complex component)
- C16orf47
- ADSS
- Brcc3 (BRCA1/BRCA2-containing complex, subunit 3)
- Htr2c (5-hydroxytryptamine (serotonin) receptor 2C)
- Clec3a (C-type lectin domain family 3, member a)
- Nxph1 (neurexophilin 1)
- RPL36A-HNRNPH2
- Klhdc10 (kelch domain containing 10)
- Shmt2 (serine hydroxymethyltransferase 2 (mitochondrial))
- Rmnd5a (required for meiotic nuclear division 5 homolog A)
- Mal2 (mal, T cell differentiation protein 2)

Score from -0.4 to -0.2 (43):
- AC129492.6
- Ankrd11 (ankyrin repeat domain 11)
- App (amyloid beta precursor protein)
- ARPC4-TTLL3
- C10orf2
- Cdk19 (cyclin dependent kinase 19)
- Epas1 (endothelial PAS domain protein 1)
- Ermp1 (endoplasmic reticulum metallopeptidase 1)
- Fgf7 (fibroblast growth factor 7)
- Fos (Fos proto-oncogene, AP-1 transcription factor subunit)
- Fryl (FRY like transcription coactivator)
- Gldn (gliomedin)
- Gpr20 (G protein-coupled receptor 20)
- Hnrnpa1 (heterogeneous nuclear ribonucleoprotein A1)
- Impg1 (interphotoreceptor matrix proteoglycan 1)
- Ipo7 (importin 7)
- Itgb3bp (integrin beta 3 binding protein (beta3-endonexin))
- KIAA0101
- Kirrel3 (kirre like nephrin family adhesion molecule 3)
- Mga (MAX gene associated)
- Mmp24 (matrix metallopeptidase 24)
- Msl2 (MSL complex subunit 2)
- Nnat (neuronatin)
- Pank1 (pantothenate kinase 1)
- Pcdh17 (protocadherin 17)
- Pgm2l1 (phosphoglucomutase 2-like 1)
- Ppil2 (peptidylprolyl isomerase (cyclophilin)-like 2)
- Prkag1 (protein kinase, AMP-activated, gamma 1 non-catalytic subunit)
- Prr3 (proline-rich polypeptide 3)
- Rab8a (RAB8A, member RAS oncogene family)
- Rbm3 (RNA binding motif (RNP1, RRM) protein 3)
- Rbms1 (RNA binding motif, single stranded interacting protein 1)
- RP11-770J1.4
- Samd4b (sterile alpha motif domain containing 4B)
- Slc1a2 (solute carrier family 1 (glial high affinity glutamate transporter), member 2)
- Syt2 (synaptotagmin II)
- Taf9b (TATA-box binding protein associated factor 9B)
- Taok3 (TAO kinase 3)
- Tbck (TBC1 domain containing kinase)
- Tent4b (terminal nucleotidyltransferase 4B)
- Tmed9 (transmembrane p24 trafficking protein 9)
- Tmem107 (transmembrane protein 107)
- Vegfa (vascular endothelial growth factor A)

Score weaker than -0.2, or not scored (74):
Acvr1b, Agfg1, Ahsa2, Alg6, Angel1, Ankrd13c, Ankrd63, Arhgef12, Arid2, Brd4, Brip1, Celf3, Cry2, CTC-432M15.3, DNAH10OS, Dtx4, Ebpl, Elavl2, Epn2, Erbb4, Fam216b, Fat3, Frat1, Frmd5, Gadd45g,
Gas7, Gpbp1, Gpr174, Grap2, Hells, Hipk2, Hnrnpdl, Immt, Irf1, Kif5c, Lin28a, Llph, Mettl16, Myo1e, Neurod1, Nfat5, Nup153, Pax6, Pcdh12, Ppfia2, Qki, Qtman, Rapgef2, Rapgef6, Rasl10b,
Rsf1, Runx1, Slc38a1, Slitrk4, Snx11, Sox11, Sp7, Sppl2a, Sppl3, Spred3, Stau2, Strn3, Svip, Taco1, Tbkbp1, Tmem260, Tnpo1, Tprg1, Ube2r2, Ube2t, Ubxn7, Uggt1, Wdr7, Wipf2

microRNA family: miR-383-5p.1 (seed GAUCAGA)
Members: mmu-miR-383-5p.1 AGAUCAGAAGGUGACUGUGGCU
